A KEGG organism pathway
Organism: Corynebacterium amycolatum (Prokaryotes > Bacteria > Actinomycetota > Corynebacterium)
Derived from the reference map by orthology, which does not show that the pathway is active here.

## Genes
  I6I65_09875: UvrD-helicase domain-containing protein [K03657; EC 5.6.2.4]
  I6I65_10235: ATP-dependent helicase [K03657; EC 5.6.2.4]
  I6I65_10245: ATP-dependent DNA helicase UvrD2 [K03657; EC 5.6.2.4]
  I6I65_04705: exodeoxyribonuclease VII large subunit [K03601; EC 3.1.11.6]
  I6I65_04710: exodeoxyribonuclease VII small subunit [K03602; EC 3.1.11.6]
  I6I65_07365: single-stranded DNA-binding protein [K03111]
  I6I65_10615: single-stranded DNA-binding protein [K03111]
  I6I65_10775: single-stranded DNA-binding protein [K03111]
  dnaE (I6I65_03695): DNA polymerase III subunit alpha [K02337; EC 2.7.7.7]
  dnaN (I6I65_07535): DNA polymerase III subunit beta [K02338; EC 2.7.7.7]
  I6I65_08285: DNA polymerase III subunit gamma and tau [K02343; EC 2.7.7.7]
  I6I65_00055: DNA polymerase III subunit delta [K02340; EC 2.7.7.7]
  I6I65_08705: DNA polymerase III subunit delta' [K02341; EC 2.7.7.7]
  I6I65_00910: 3'-5' exonuclease [K02342; EC 2.7.7.7]
  I6I65_01065: 3'-5' exonuclease [K02342; EC 2.7.7.7]
  I6I65_03645: DNA polymerase III subunit epsilon [K02342; EC 2.7.7.7]
  I6I65_03940: DEDD exonuclease domain-containing protein [K02342; EC 2.7.7.7]
  I6I65_08330: DNA polymerase III subunit epsilon [K02342; EC 2.7.7.7]
  ligA (I6I65_00915): NAD-dependent DNA ligase LigA [K01972; EC 6.5.1.2]

Name of this pathway: Mismatch repair - Corynebacterium amycolatum
KEGG pathway camc03430
Class: Genetic Information Processing > Replication and repair

DNA mismatch repair (MMR) is a highly conserved biological pathway that plays a key role in maintaining genomic stability. MMR corrects DNA mismatches generated during DNA replication, thereby preventing mutations from becoming permanent in dividing cells. MMR also suppresses homologous recombination and was recently shown to play a role in DNA damage signaling. Defects in MMR are associated with genome-wide instability, predisposition to certain types of cancer including HNPCC, resistance to certain chemotherapeutic agents, and abnormalities in meiosis and sterility in mammalian systems. The Escherichia coli MMR pathway has been extensively studied and is well characterized. In E. coli, the mismatch-activated MutS-MutL-ATP complex licenses MutH to incise the nearest unmethylated GATC sequence. UvrD and an exonuclease generate a gap. This gap is filled by pol III and DNA ligase. The GATC sites are then methylated by Dam. Several human MMR proteins have been identified based on their homology to E. coli MMR proteins. These include human homologs of MutS and MutL. Although E. coli MutS and MutL proteins are homodimers, human MutS and MutL homologs are heterodimers. The role of hemimethylated dGATC sites as a signal for strand discrimination is not conserved from E. coli to human. Human MMR is presumed to be nick-directed in vivo, and is thought to discriminate daughter and template strands using a strand-specific nick.
